Nitrogen metabolism in Echinococcus multilocularis

Class: Energy metabolism. Proteins placed by automatic annotation (unreviewed entries).

Member: glutamate synthase (NADH) (EC 1.4.1.14). Genes: A0A068Y3C2
  2 L-glutamate + NAD(+) = L-glutamine + 2-oxoglutarate + NADH + H(+) [RHEA:13753]
